UMP biosynthesis via salvage pathway in Anseranas semipalmata

Class: Pyrimidine metabolism. Proteins placed by automatic annotation (unreviewed entries).

Sub-pathway: UMP from uridine
Step 1 of 1: uridine/cytidine kinase (EC 2.7.1.48). Genes: Uckl1_0 (ANSSEM_R05705, A0A7K9UZQ2), Uckl1_1 (ANSSEM_R11576, A0A7K9VB49), Uck1 (ANSSEM_R03169, A0A7K9VF31), Uck2 (ANSSEM_R05617, A0A7K9VG32)
  cytidine + ATP = CMP + ADP + H(+) [RHEA:24674]
  uridine + ATP = UMP + ADP + H(+) [RHEA:16825]

Sub-pathway: uracil from uridine (phosphorylase route)
Step 1 of 1: uridine phosphorylase (EC 2.4.2.3); pyrimidine-nucleoside phosphorylase (EC 2.4.2.2). Genes: Upp2 (ANSSEM_R02350, A0A7K9UVG9), Upp1 (ANSSEM_R14219, A0A7K9V163)
  uridine + phosphate = alpha-D-ribose 1-phosphate + uracil [RHEA:24388]
